Glycolysis in Pradoshia D12

Genome GCF_008935075.1 (Bacilli); 11 of 18 orthologous groups present.

- Pgi, Glucose-6-phosphate isomerase (COG0166; EC 5.3.1.9): F7984_RS16145 (WP_066106687.1, 450 aa)
  alpha-D-glucose 6-phosphate = beta-D-fructose 6-phosphate
- PfkA, 6-phosphofructokinase, ATP- or PPi-dependent (COG0205; EC 2.7.1.11;EC 2.7.1.90): F7984_RS15175 (WP_066108917.1, 319 aa)
  beta-D-fructose 6-phosphate + ATP = beta-D-fructose 1,6-bisphosphate + ADP + H(+); beta-D-fructose 6-phosphate + diphosphate = beta-D-fructose 1,6-bisphosphate + phosphate + H(+)
- RbsK, 6-phosphofructokinase, ribokinase family (COG0524; EC 2.7.1.11): F7984_RS00970 (WP_066102636.1, 299 aa), F7984_RS02535 (WP_139892716.1, 308 aa), F7984_RS09900 (WP_066103594.1, 333 aa), F7984_RS16960 (WP_140461764.1, 316 aa)
  beta-D-fructose 6-phosphate + ATP = beta-D-fructose 1,6-bisphosphate + ADP + H(+)
- Fba, Fructose bisphosphate aldolase, class II (COG0191; EC 4.1.2.13): F7984_RS18145 (WP_066109352.1, 285 aa)
  beta-D-fructose 1,6-bisphosphate = D-glyceraldehyde 3-phosphate + dihydroxyacetone phosphate
- FbaB, Fructose bisphosphate aldolase, class IA (COG1830; EC 4.1.2.13): F7984_RS10515 (WP_140461547.1, 299 aa)
  beta-D-fructose 1,6-bisphosphate = D-glyceraldehyde 3-phosphate + dihydroxyacetone phosphate
- TpiA, Triosephosphate isomerase (COG0149; EC 5.3.1.1): F7984_RS17000 (WP_139892217.1, 252 aa)
  D-glyceraldehyde 3-phosphate = dihydroxyacetone phosphate
- GapA, Glyceraldehyde-3-phosphate dehydrogenase (COG0057; EC 1.2.1.12): F7984_RS15105 (WP_066108875.1, 342 aa), F7984_RS17010 (WP_066106217.1, 335 aa)
  D-glyceraldehyde 3-phosphate + phosphate + NAD(+) = (2R)-3-phospho-glyceroyl phosphate + NADH + H(+)
- Pgk, 3-phosphoglycerate kinase (COG0126; EC 2.7.2.3): F7984_RS17005 (WP_140461769.1, 394 aa)
  (2R)-3-phosphoglycerate + ATP = (2R)-3-phospho-glyceroyl phosphate + ADP
- GpmI, Phosphoglycerate mutase, BPG-independent (COG0696; EC 5.4.2.12): F7984_RS16995 (WP_140461768.1, 511 aa)
  (2R)-2-phosphoglycerate = (2R)-3-phosphoglycerate
- Eno, Enolase (COG0148; EC 4.2.1.11): F7984_RS16990 (WP_066106229.1, 431 aa)
  (2R)-2-phosphoglycerate = phosphoenolpyruvate + H2O
- PykF, Pyruvate kinase (COG0469; EC 2.7.1.40): F7984_RS15170 (WP_066108914.1, 586 aa)
  pyruvate + ATP = phosphoenolpyruvate + ADP + H(+)
Not found in this genome: Glk (COG0837), Hxk (COG5026), OxdD (COG2140), Pfk2 (COG4809), Fba1 (COG3588), GpmA (COG0588), ApgM (COG3635)
